Glycerophospholipid metabolism in Mycoplasma mobile 163K
Subsystem of EMBL GEMs Mycoplasma mobile 163K, a genome-scale metabolic model of Mycoplasma mobile 163K. It holds 83 reactions and 9 genes.
The model file names no subsystems; reactions are grouped by the subsystem or pathway that their identifiers have in BiGG, VMH, KEGG or MetaCyc, so a group may be only a fragment of its pathway.

1. 2-acyl-glycerophospho-ethanolamine acyltransferase (n-C14:1)
   2-Acyl-sn-glycero-3-phosphoethanolamine (n-C14:1) + ATP + Tetradecenoate (n-C14:1) → AMP + Phosphatidylethanolamine (ditetradec-7-enoyl, n-C14:1) + Diphosphate  (cytosol)

2. 2-acyl-glycerophospho-ethanolamine acyltransferase (n-C16:0), EC 2.3.1.40
   2-Acyl-sn-glycero-3-phosphoethanolamine (n-C16:0) + ATP + Hexadecanoate (n-C16:0) → AMP + Phosphatidylethanolamine (dihexadecanoyl, n-C16:0) + Diphosphate  (cytosol)

3. Acyl-(acyl carrier protein):phosphate acyltransferase (C12:0)
   Dodecanoyl-ACP (n-C12:0ACP) + H+ + Phosphate → Acyl carrier protein + Dodecanoly-phosphate (n-C12:0)  (cytosol)
   Genes: WP_011264932.1

4. Acylphosphatase (C12:0)
   Dodecanoly-phosphate (n-C12:0) + H2O → Dodecanoate (n-C12:0) + 2 H+ + Phosphate  (cytosol)

5. 2-acyl-glycerophospho-ethanolamine acyltransferase (n-C12:0)
   2-Acyl-sn-glycero-3-phosphoethanolamine (n-C12:0) + ATP + Dodecanoate (n-C12:0) → AMP + Phosphatidylethanolamine (didodecanoyl, n-C12:0) + Diphosphate  (cytosol)

6. Acyl-(acyl carrier protein):phosphate acyltransferase (C14:0)
   H+ + Myristoyl-ACP (n-C14:0ACP) + Phosphate → Acyl carrier protein + Tetradecanoyl-phosphate (n-C14:0)  (cytosol)
   Genes: WP_011264932.1

7. Acylphosphatase (C14:0)
   H2O + Tetradecanoyl-phosphate (n-C14:0) → 2 H+ + Phosphate + Tetradecanoate (n-C14:0)  (cytosol)

8. 2-acyl-glycerophospho-ethanolamine acyltransferase (n-C14:0)
   2-Acyl-sn-glycero-3-phosphoethanolamine (n-C14:0) + ATP + Tetradecanoate (n-C14:0) → AMP + Phosphatidylethanolamine (ditetradecanoyl, n-C14:0) + Diphosphate  (cytosol)

9. Acyl-(acyl carrier protein):phosphate acyltransferase (C16:0)
   H+ + Palmitoyl-ACP (n-C16:0ACP) + Phosphate → Acyl carrier protein + Hexadecanoyl-phosphate (n-C16:0)  (cytosol)
   Genes: WP_011264932.1

10. Acyl-phosphate:glycerol-3-phosphate acyltransferase (C16:0)
   Glycerol 3-phosphate + Hexadecanoyl-phosphate (n-C16:0) → 1-hexadecanoyl-sn-glycerol 3-phosphate + H+ + Phosphate  (cytosol)

11. 1-hexadecanoyl-sn-glycerol 3-phosphate O-acyltransferase (n-C16:0), EC 2.3.1.51
   1-hexadecanoyl-sn-glycerol 3-phosphate + Palmitoyl-ACP (n-C16:0ACP) → Acyl carrier protein + 1,2-dihexadecanoyl-sn-glycerol 3-phosphate  (cytosol)
   Genes: WP_011264998.1

12. CDP-diacylglycerol synthetase (n-C16:0), EC 2.7.7.41
   CTP + H+ + 1,2-dihexadecanoyl-sn-glycerol 3-phosphate → CDP-1,2-dihexadecanoylglycerol + Diphosphate  (cytosol)
   Genes: WP_011264576.1 or WP_011264587.1

13. Phosphatidylglycerol synthase (n-C16:0), EC 2.7.8.5
   CDP-1,2-dihexadecanoylglycerol + Glycerol 3-phosphate → CMP + H+ + Phosphatidylglycerophosphate (dihexadecanoyl, n-C16:0)  (cytosol)
   Genes: WP_011264877.1

14. Phosphatidylglycerol phosphate phosphatase (n-C16:0), EC 3.1.3.27
   H2O + Phosphatidylglycerophosphate (dihexadecanoyl, n-C16:0) → Phosphatidylglycerol (dihexadecanoyl, n-C16:0) + Phosphate  (cytosol)

15. Acyl-(acyl carrier protein):phosphate acyltransferase (C16:1)
   H+ + Cis-hexadec-9-enoyl-[acyl-carrier protein] (n-C16:1) + Phosphate → Acyl carrier protein + Hexadecanoyl-phosphate (n-C16:1)  (cytosol)
   Genes: WP_011264932.1

16. Acylphosphatase (C16:1)
   H2O + Hexadecanoyl-phosphate (n-C16:1) → 2 H+ + Hexadecenoate (n-C16:1) + Phosphate  (cytosol)

17. Acyl-(acyl carrier protein):phosphate acyltransferase (C18:0)
   H+ + Octadecanoyl-ACP (n-C18:0ACP) + Phosphate → Acyl carrier protein + Octadecanoyl-phosphate (n-C18:0)  (cytosol)
   Genes: WP_011264932.1

18. Acylphosphatase (C18:0)
   H2O + Octadecanoyl-phosphate (n-C18:0) → 2 H+ + Octadecanoate (n-C18:0) + Phosphate  (cytosol)

19. 2-acyl-glycerophospho-ethanolamine acyltransferase (n-C18:0), EC 2.3.1.40
   2-Acyl-sn-glycero-3-phosphoethanolamine (n-C18:0) + ATP + Octadecanoate (n-C18:0) → AMP + Phosphatidylethanolamine (dioctadecanoyl, n-C18:0) + Diphosphate  (cytosol)

20. Acyl-(acyl carrier protein):phosphate acyltransferase (C18:1)
   H+ + Cis-octadec-11-enoyl-[acyl-carrier protein] (n-C18:1) + Phosphate → Acyl carrier protein + Octadecanoyl-phosphate (n-C18:1)  (cytosol)
   Genes: WP_011264932.1

21. Acyl-phosphate:glycerol-3-phosphate acyltransferase (C18:1)
   Glycerol 3-phosphate + Octadecanoyl-phosphate (n-C18:1) → 1-octadec-11-enoyl-sn-glycerol 3-phosphate + H+ + Phosphate  (cytosol)

22. 1-octadec-7-enoyl-sn-glycerol 3-phosphate O-acyltransferase (n-C18:1), EC 2.3.1.51
   1-octadec-11-enoyl-sn-glycerol 3-phosphate + Cis-octadec-11-enoyl-[acyl-carrier protein] (n-C18:1) → Acyl carrier protein + 1,2-dioctadec-11-enoyl-sn-glycerol 3-phosphate  (cytosol)
   Genes: WP_011264998.1

23. CDP-diacylglycerol synthetase (n-C18:1), EC 2.7.7.41
   CTP + H+ + 1,2-dioctadec-11-enoyl-sn-glycerol 3-phosphate → CDP-1,2-dioctadec-11-enoylglycerol + Diphosphate  (cytosol)
   Genes: WP_011264576.1 or WP_011264587.1

24. Phosphatidylglycerol synthase (n-C18:1), EC 2.7.8.5
   CDP-1,2-dioctadec-11-enoylglycerol + Glycerol 3-phosphate → CMP + H+ + Phosphatidylglycerophosphate (dioctadec-11-enoyl, n-C18:1)  (cytosol)
   Genes: WP_011264877.1

25. Phosphatidylglycerol phosphate phosphatase (n-C18:1), EC 3.1.3.27
   H2O + Phosphatidylglycerophosphate (dioctadec-11-enoyl, n-C18:1) → Phosphatidylglycerol (dioctadec-11-enoyl, n-C18:1) + Phosphate  (cytosol)

26. Acylphosphatase (C18:1)
   H2O + Octadecanoyl-phosphate (n-C18:1) → 2 H+ + Octadecenoate (n-C18:1) + Phosphate  (cytosol)

27. 2-acyl-glycerophospho-ethanolamine acyltransferase (n-C18:1)
   2-Acyl-sn-glycero-3-phosphoethanolamine (n-C18:1) + ATP + Octadecenoate (n-C18:1) → AMP + Phosphatidylethanolamine (dioctadec-11-enoyl, n-C18:1) + Diphosphate  (cytosol)

28. Glycerophosphodiester phosphodiesterase (Glycerophosphoglycerol), EC 3.1.4.46
   Glycerophosphoglycerol + H2O → Glycerol + Glycerol 3-phosphate + H+  (cytosol)
   Genes: WP_011264725.1

29. Glycerol-3-phosphate acyltransferase (C12:0), EC 2.3.1.15
   Dodecanoyl-ACP (n-C12:0ACP) + Glycerol 3-phosphate → 1-dodecanoyl-sn-glycerol 3-phosphate + Acyl carrier protein  (cytosol)
   Genes: WP_011264932.1

30. 1-tetradecanoyl-sn-glycerol 3-phosphate O-acyltransferase (n-C12:0), EC 2.3.1.51
   1-dodecanoyl-sn-glycerol 3-phosphate + Dodecanoyl-ACP (n-C12:0ACP) → Acyl carrier protein + 1,2-didodecanoyl-sn-glycerol 3-phosphate  (cytosol)
   Genes: WP_011264998.1

31. CDP-diacylglycerol synthetase (n-C12:0), EC 2.7.7.41
   CTP + H+ + 1,2-didodecanoyl-sn-glycerol 3-phosphate → CDP-1,2-didodecanoylglycerol + Diphosphate  (cytosol)
   Genes: WP_011264576.1 or WP_011264587.1

32. Phosphatidylglycerol synthase (n-C12:0), EC 2.7.8.5
   CDP-1,2-didodecanoylglycerol + Glycerol 3-phosphate → CMP + H+ + Phosphatidylglycerophosphate (didodecanoyl, n-C12:0)  (cytosol)
   Genes: WP_011264877.1

33. Phosphatidylglycerol phosphate phosphatase (n-C14:0), EC 3.1.3.27
   H2O + Phosphatidylglycerophosphate (didodecanoyl, n-C12:0) → Phosphatidylglycerol (didodecanoyl, n-C12:0) + Phosphate  (cytosol)

34. Glycerol-3-phosphate acyltransferase (C14:0), EC 2.3.1.15
   Glycerol 3-phosphate + Myristoyl-ACP (n-C14:0ACP) → 1-tetradecanoyl-sn-glycerol 3-phosphate + Acyl carrier protein  (cytosol)
   Genes: WP_011264932.1

35. 1-tetradecanoyl-sn-glycerol 3-phosphate O-acyltransferase (n-C14:0), EC 2.3.1.51
   1-tetradecanoyl-sn-glycerol 3-phosphate + Myristoyl-ACP (n-C14:0ACP) → Acyl carrier protein + 1,2-ditetradecanoyl-sn-glycerol 3-phosphate  (cytosol)
   Genes: WP_011264998.1

36. CDP-diacylglycerol synthetase (n-C14:0), EC 2.7.7.41
   CTP + H+ + 1,2-ditetradecanoyl-sn-glycerol 3-phosphate → CDP-1,2-ditetradecanoylglycerol + Diphosphate  (cytosol)
   Genes: WP_011264576.1 or WP_011264587.1

37. Phosphatidylglycerol synthase (n-C14:0)
   CDP-1,2-ditetradecanoylglycerol + Glycerol 3-phosphate → CMP + H+ + Phosphatidylglycerophosphate (ditetradecanoyl, n-C14:0)  (cytosol)
   Genes: WP_011264877.1

38. Glycerol-3-phosphate acyltransferase (C16:0), EC 2.3.1.15
   Glycerol 3-phosphate + Palmitoyl-ACP (n-C16:0ACP) → 1-hexadecanoyl-sn-glycerol 3-phosphate + Acyl carrier protein  (cytosol)
   Genes: WP_011264638.1 or WP_011264932.1

39. Glycerol-3-phosphate acyltransferase (C16:1), EC 2.3.1.15
   Glycerol 3-phosphate + Cis-hexadec-9-enoyl-[acyl-carrier protein] (n-C16:1) → 1-hexadec-9-enoyl-sn-glycerol 3-phosphate + Acyl carrier protein  (cytosol)
   Genes: WP_011264638.1 or WP_011264932.1

40. 1-hexadec-7-enoyl-sn-glycerol 3-phosphate O-acyltransferase (n-C16:1), EC 2.3.1.51
   1-hexadec-9-enoyl-sn-glycerol 3-phosphate + Cis-hexadec-9-enoyl-[acyl-carrier protein] (n-C16:1) → Acyl carrier protein + 1,2-dihexadec-9-enoyl-sn-glycerol 3-phosphate  (cytosol)
   Genes: WP_011264998.1

41. CDP-diacylglycerol synthetase (n-C16:1), EC 2.7.7.41
   CTP + H+ + 1,2-dihexadec-9-enoyl-sn-glycerol 3-phosphate → CDP-1,2-dihexadec-9-enoylglycerol + Diphosphate  (cytosol)
   Genes: WP_011264576.1 or WP_011264587.1

42. Phosphatidylserine syntase (n-C16:1), EC 2.7.8.8
   CDP-1,2-dihexadec-9-enoylglycerol + L-Serine → CMP + H+ + Phosphatidylserine (dihexadec-9-enoyl, n-C16:1)  (cytosol)

43. Phosphatidylserine decarboxylase (n-C16:1), EC 4.1.1.65
   H+ + Phosphatidylserine (dihexadec-9-enoyl, n-C16:1) → CO2 + Phosphatidylethanolamine (dihexadec-9enoyl, n-C16:1)  (cytosol)

44. Glycerol-3-phosphate acyltransferase (C18:0), EC 2.3.1.15
   Glycerol 3-phosphate + Octadecanoyl-ACP (n-C18:0ACP) → 1-octadecanoyl-sn-glycerol 3-phosphate + Acyl carrier protein  (cytosol)
   Genes: WP_011264638.1 or WP_011264932.1

45. 1-octadecanoyl-sn-glycerol 3-phosphate O-acyltransferase (n-C18:0), EC 2.3.1.51
   1-octadecanoyl-sn-glycerol 3-phosphate + Octadecanoyl-ACP (n-C18:0ACP) → Acyl carrier protein + 1,2-dioctadecanoyl-sn-glycerol 3-phosphate  (cytosol)
   Genes: WP_011264998.1

46. CDP-diacylglycerol synthetase (n-C18:0), EC 2.7.7.41
   CTP + H+ + 1,2-dioctadecanoyl-sn-glycerol 3-phosphate → CDP-1,2-dioctadecanoylglycerol + Diphosphate  (cytosol)
   Genes: WP_011264576.1 or WP_011264587.1

47. Phosphatidylglycerol synthase (n-C18:0), EC 2.7.8.5
   CDP-1,2-dioctadecanoylglycerol + Glycerol 3-phosphate → CMP + H+ + Phosphatidylglycerophosphate (dioctadecanoyl, n-C18:0)  (cytosol)
   Genes: WP_011264877.1

48. Phosphatidylglycerol phosphate phosphatase (n-C18:0), EC 3.1.3.27
   H2O + Phosphatidylglycerophosphate (dioctadecanoyl, n-C18:0) → Phosphatidylglycerol (dioctadecanoyl, n-C18:0) + Phosphate  (cytosol)

49. Glycerol-3-phosphate acyltransferase (C18:1), EC 2.3.1.15
   Glycerol 3-phosphate + Cis-octadec-11-enoyl-[acyl-carrier protein] (n-C18:1) → 1-octadec-11-enoyl-sn-glycerol 3-phosphate + Acyl carrier protein  (cytosol)
   Genes: WP_011264638.1 or WP_011264932.1

50. Glycerol-3-phosphate dehydrogenase (NAD), EC 1.1.1.94
   Glycerol 3-phosphate + Nicotinamide adenine dinucleotide ⇌ Dihydroxyacetone phosphate + H+ + Nicotinamide adenine dinucleotide - reduced  (cytosol)
   Genes: WP_011264815.1 or WP_041363130.1

51. Lysophospholipase L2 (2-acylglycerophosphotidate, n-C18:0), EC 3.1.1.5
   2-octadecanoyl-sn-glycerol 3-phosphate + H2O → Glycerol 3-phosphate + 2 H+ + Octadecanoate (n-C18:0)  (cytosol)

52. Lysophospholipase L2 (2-acylglycerophosphoethanolamine, n-C16:1)
   2-Acyl-sn-glycero-3-phosphoethanolamine (n-C16:1) + H2O → Sn-Glycero-3-phosphoethanolamine + H+ + Hexadecenoate (n-C16:1)  (cytosol)

53. Glycerophosphodiester phosphodiesterase (Glycerophosphoethanolamine), EC 3.1.4.46
   Sn-Glycero-3-phosphoethanolamine + H2O → Ethanolamine + Glycerol 3-phosphate + H+  (cytosol)
   Genes: WP_011264725.1

54. Phosphatidylglycerol phosphate phosphatase (periplasm, n-C14:0), EC 3.1.3.27
   H2O + Phosphatidylglycerophosphate (didodecanoyl, n-C12:0) → Phosphatidylglycerol (didodecanoyl, n-C12:0) + Phosphate  (periplasm)

55. Cardiolipin synthase (periplasmic, n-C12:0)
   2 Phosphatidylglycerol (didodecanoyl, n-C12:0) ⇌ Cardiolipin (tetradodecanoyl, n-C12:0) + Glycerol  (periplasm)

56. Cardiolipin hydrolase (periplasm, n-C12:0)
   Cardiolipin (tetradodecanoyl, n-C12:0) + H2O → H+ + 1,2-didodecanoyl-sn-glycerol 3-phosphate + Phosphatidylglycerol (didodecanoyl, n-C12:0)  (periplasm)

57. Phospholipase A2 (phosphatidate, n-C12:0) (periplasm), EC 3.1.1.4
   H2O + 1,2-didodecanoyl-sn-glycerol 3-phosphate → 1-dodecanoyl-sn-glycerol 3-phosphate + Dodecanoate (n-C12:0) + H+  (periplasm)

58. Lysophospholipase L1 (2-acylglycerophosphotidate, n-C12:0) (periplasm), EC 3.1.1.5
   1-dodecanoyl-sn-glycerol 3-phosphate + H2O → Dodecanoate (n-C12:0) + Glycerol 3-phosphate + H+  (periplasm)

59. Phospholipase A2 (phosphatidylglycerol, n-C12:0) (periplasm)
   H2O + Phosphatidylglycerol (didodecanoyl, n-C12:0) → 1-Acyl-sn-glycero-3-phosphoglycerol (n-C12:0) + Dodecanoate (n-C12:0) + H+  (periplasm)

60. Lysophospholipase L1 (2-acylglycerophosphoglycerol, n-C12:0) (periplasm)
   1-Acyl-sn-glycero-3-phosphoglycerol (n-C12:0) + H2O → Dodecanoate (n-C12:0) + Glycerophosphoglycerol + H+  (periplasm)

61. Phosphatidylglycerol phosphate phosphatase (periplasm, n-C14:0)
   H2O + Phosphatidylglycerophosphate (ditetradecanoyl, n-C14:0) → Phosphatidylglycerol (ditetradecanoyl, n-C14:0) + Phosphate  (periplasm)

62. Phospholipase A2 (phosphatidylglycerol, n-C14:0) (periplasm)
   H2O + Phosphatidylglycerol (ditetradecanoyl, n-C14:0) → 1-Acyl-sn-glycero-3-phosphoglycerol (n-C14:0) + H+ + Tetradecanoate (n-C14:0)  (periplasm)

63. Lysophospholipase L1 (2-acylglycerophosphoglycerol, n-C14:0) (periplasm)
   1-Acyl-sn-glycero-3-phosphoglycerol (n-C14:0) + H2O → Glycerophosphoglycerol + H+ + Tetradecanoate (n-C14:0)  (periplasm)

64. Phosphatidylglycerol phosphate phosphatase (periplasm, n-C16:0), EC 3.1.3.27
   H2O + Phosphatidylglycerophosphate (dihexadecanoyl, n-C16:0) → Phosphatidylglycerol (dihexadecanoyl, n-C16:0) + Phosphate  (periplasm)

65. Phospholipase A2 (phosphatidylglycerol, n-C16:0) (periplasm)
   H2O + Phosphatidylglycerol (dihexadecanoyl, n-C16:0) → 1-Acyl-sn-glycero-3-phosphoglycerol (n-C16:0) + H+ + Hexadecanoate (n-C16:0)  (periplasm)

66. Lysophospholipase L1 (2-acylglycerophosphoglycerol, n-C16:0) (periplasm)
   1-Acyl-sn-glycero-3-phosphoglycerol (n-C16:0) + H2O → Glycerophosphoglycerol + H+ + Hexadecanoate (n-C16:0)  (periplasm)

67. Phosphatidylglycerol phosphate phosphatase (periplasm, n-C18:0), EC 3.1.3.27
   H2O + Phosphatidylglycerophosphate (dioctadecanoyl, n-C18:0) → Phosphatidylglycerol (dioctadecanoyl, n-C18:0) + Phosphate  (periplasm)

68. Phospholipase A2 (phosphatidylglycerol, n-C18:0) (periplasm)
   H2O + Phosphatidylglycerol (dioctadecanoyl, n-C18:0) → 1-Acyl-sn-glycero-3-phosphoglycerol (n-C18:0) + H+ + Octadecanoate (n-C18:0)  (periplasm)

69. Lysophospholipase L1 (2-acylglycerophosphoglycerol, n-C18:0) (periplasm)
   1-Acyl-sn-glycero-3-phosphoglycerol (n-C18:0) + H2O → Glycerophosphoglycerol + H+ + Octadecanoate (n-C18:0)  (periplasm)

70. Phosphatidylglycerol phosphate phosphatase (periplasm, n-C18:1), EC 3.1.3.27
   H2O + Phosphatidylglycerophosphate (dioctadec-11-enoyl, n-C18:1) → Phosphatidylglycerol (dioctadec-11-enoyl, n-C18:1) + Phosphate  (periplasm)

71. Phospholipase A2 (phosphatidylglycerol, n-C18:1) (periplasm)
   H2O + Phosphatidylglycerol (dioctadec-11-enoyl, n-C18:1) → 1-Acyl-sn-glycero-3-phosphoglycerol (n-C18:1) + H+ + Octadecenoate (n-C18:1)  (periplasm)

72. Lysophospholipase L1 (2-acylglycerophosphoglycerol, n-C18:1) (periplasm)
   1-Acyl-sn-glycero-3-phosphoglycerol (n-C18:1) + H2O → Glycerophosphoglycerol + H+ + Octadecenoate (n-C18:1)  (periplasm)

73. Phospholipase A1 (phosphatidate, n-C18:0) (periplasm), EC 3.1.1.32
   H2O + 1,2-dioctadecanoyl-sn-glycerol 3-phosphate → 2-octadecanoyl-sn-glycerol 3-phosphate + Octadecanoate (n-C18:0)  (periplasm)

74. Phospholipase A1 (phosphatidylethanolamine, n-C12:0) (periplasm)
   H2O + Phosphatidylethanolamine (didodecanoyl, n-C12:0) → 2-Acyl-sn-glycero-3-phosphoethanolamine (n-C12:0) + Dodecanoate (n-C12:0) + H+  (periplasm)

75. Phospholipase A1 (phosphatidylethanolamine, n-C14:0) (periplasm)
   H2O + Phosphatidylethanolamine (ditetradecanoyl, n-C14:0) → 2-Acyl-sn-glycero-3-phosphoethanolamine (n-C14:0) + H+ + Tetradecanoate (n-C14:0)  (periplasm)

76. Phospholipase A1 (phosphatidylethanolamine, n-C14:1) (periplasm)
   H2O + Phosphatidylethanolamine (ditetradec-7-enoyl, n-C14:1) → 2-Acyl-sn-glycero-3-phosphoethanolamine (n-C14:1) + H+ + Tetradecenoate (n-C14:1)  (periplasm)

77. Phospholipase A1 (phosphatidylethanolamine, n-C16:0) (periplasm), EC 3.1.1.32
   H2O + Phosphatidylethanolamine (dihexadecanoyl, n-C16:0) → 2-Acyl-sn-glycero-3-phosphoethanolamine (n-C16:0) + H+ + Hexadecanoate (n-C16:0)  (periplasm)

78. Phospholipase A1 (phosphatidylethanolamine, n-C16:1) (periplasm)
   H2O + Phosphatidylethanolamine (dihexadec-9enoyl, n-C16:1) → 2-Acyl-sn-glycero-3-phosphoethanolamine (n-C16:1) + H+ + Hexadecenoate (n-C16:1)  (periplasm)

79. Phospholipase A1 (phosphatidylethanolamine, n-C18:0) (periplasm), EC 3.1.1.32
   H2O + Phosphatidylethanolamine (dioctadecanoyl, n-C18:0) → 2-Acyl-sn-glycero-3-phosphoethanolamine (n-C18:0) + H+ + Octadecanoate (n-C18:0)  (periplasm)

80. Phospholipase A1 (phosphatidylethanolamine, n-C18:1) (periplasm)
   H2O + Phosphatidylethanolamine (dioctadec-11-enoyl, n-C18:1) → 2-Acyl-sn-glycero-3-phosphoethanolamine (n-C18:1) + H+ + Octadecenoate (n-C18:1)  (periplasm)

81. Sulfite reductase
   5 H+ + 3 Nicotinamide adenine dinucleotide - reduced + Sulfite → 3 H2O + Hydrogen sulfide + 3 Nicotinamide adenine dinucleotide  (cytosol)

82. CDP-Diacylglycerol pyrophostatase (n-C14:1), EC 3.6.1.26
   CDP-1,2-ditetradec-7-enoylglycerol + H2O → CMP + 2 H+ + 1,2-ditetradec-7-enoyl-sn-glycerol 3-phosphate  (cytosol)

83. CDP-diacylglycerol synthetase (n-C14:1), EC 2.7.7.41
   CTP + H+ + 1,2-ditetradec-7-enoyl-sn-glycerol 3-phosphate → CDP-1,2-ditetradec-7-enoylglycerol + Diphosphate  (cytosol)
   Genes: WP_011264576.1

Genes: WP_011264932.1, WP_011264998.1, WP_011264576.1, WP_011264587.1, WP_011264638.1, WP_011264815.1, WP_041363130.1, WP_011264725.1, WP_011264877.1